EMBL GEMs Marinibacterium profundimaris 22II1 22F33: Glutamate metabolism
Organism: Marinibacterium profundimaris 22II1 22F33
7 reactions and 14 genes.
The model file names no subsystems; reactions are grouped by the subsystem or pathway that their identifiers have in BiGG, VMH, KEGG or MetaCyc, so a group may be only a fragment of its pathway.

- L-Glutamine + H2O → L-Glutamate + Ammonium in the periplasm. Glutaminase (EC 6.3.5.5), encoded by WP_088651649.1.
- ATP + L-Glutamate + Ammonium → ADP + L-Glutamine + H+ + Phosphate in the cytosol. Glutamine synthetase (EC 6.3.1.2), encoded by WP_088647961.1 or WP_088649594.1 or WP_088649897.1 or WP_088650890.1 or WP_088650892.1.
- L-Glutamine + H2O → L-Glutamate + Ammonium in the cytosol. Glutaminase (EC 6.3.5.5), encoded by WP_088651649.1 or WP_088651731.1.
- L-Glutamate + H+ → 4-Aminobutanoate + CO2 in the cytosol. Glutamate Decarboxylase (EC 4.1.1.15), encoded by WP_088650552.1.
- L-Glutamate + H2O + NAD+ → 2-Oxoglutarate + H+ + NADH + Ammonium in the cytosol. Glutamate dehydrogenase  NAD (EC 1.4.1.4), encoded by WP_088648886.1 or WP_088652328.1.
- L-Glutamate + H2O + NADP+ ⇌ 2-Oxoglutarate + H+ + NADPH + Ammonium in the cytosol. Glutamate dehydrogenase (NADP) (EC 1.4.1.4), encoded by WP_088648886.1 or WP_088652328.1.
- 2-Oxoglutarate + L-Glutamine + H+ + NADPH → 2 L-Glutamate + NADP+ in the cytosol. Glutamate synthase (NADPH) (EC 1.4.1.13), encoded by (WP_088648864.1 and WP_088648866.1) or (WP_088649406.1 and WP_088649578.1).